Clusters of the STRING functional association network
Organism: Coniella lustricola

Mixed, incl. Tetracycline resistance protein TetA/multidrug resistance protein MdtG, and NRAGE signals death through JNK: A0A2T2ZRU6 (Major facilitator superfamily domain-containing protein); A0A2T2ZSV0 (Nucleoside transporter-domain-containing protein); A0A2T2ZU00 (Major facilitator superfamily domain-containing protein); A0A2T2ZX23 (ANK_REP_REGION domain-containing protein); A0A2T2ZXK2 (MFS transporter); A0A2T2ZYF8 (Major facilitator superfamily domain-containing protein); A0A2T2ZZ36 (Uncharacterized protein); A0A2T2ZZ68 (Ankyrin repeat-containing domain protein); A0A2T2ZZI1 (Major facilitator superfamily domain-containing protein); A0A2T2ZZK8 (Major facilitator superfamily domain-containing protein); A0A2T2ZZU3 (AB hydrolase-1 domain-containing protein); A0A2T3A2K0 (Major facilitator superfamily domain-containing protein); A0A2T3A2W1 (Major facilitator superfamily domain-containing protein); A0A2T3A3B9 (Kinase-like domain-containing protein); A0A2T3A4C9 (Sugar transporter); A0A2T3A4Z8 (Alpha/Beta hydrolase protein); A0A2T3A8H8 (Major facilitator superfamily domain-containing protein); A0A2T3A940 (Major facilitator superfamily transporter); A0A2T3AB35 (Membrane transporter); A0A2T3ABU9 (Major facilitator superfamily MFS-1); A0A2T3AD34 (MFS transporter); A0A2T3AF99 (Uncharacterized protein); A0A2T3AH85 (Major facilitator superfamily domain-containing protein); A0A2T3ALV4 (F-box domain-containing protein); A0A2T3ANL3 (Major facilitator superfamily domain-containing protein)
Mixed, incl. Tetracycline resistance protein TetA/multidrug resistance protein MdtG, and FCERI mediated MAPK activation: A0A2T2ZRU6 (Major facilitator superfamily domain-containing protein); A0A2T2ZSV0 (Nucleoside transporter-domain-containing protein); A0A2T2ZU00 (Major facilitator superfamily domain-containing protein); A0A2T2ZX23 (ANK_REP_REGION domain-containing protein); A0A2T2ZXK2 (MFS transporter); A0A2T2ZYF8 (Major facilitator superfamily domain-containing protein); A0A2T2ZZ36 (Uncharacterized protein); A0A2T2ZZ68 (Ankyrin repeat-containing domain protein); A0A2T2ZZI1 (Major facilitator superfamily domain-containing protein); A0A2T2ZZK8 (Major facilitator superfamily domain-containing protein); A0A2T3A2K0 (Major facilitator superfamily domain-containing protein); A0A2T3A2W1 (Major facilitator superfamily domain-containing protein); A0A2T3A3B9 (Kinase-like domain-containing protein); A0A2T3A8H8 (Major facilitator superfamily domain-containing protein); A0A2T3A940 (Major facilitator superfamily transporter); A0A2T3ABU9 (Major facilitator superfamily MFS-1); A0A2T3AD34 (MFS transporter); A0A2T3AF99 (Uncharacterized protein); A0A2T3AH85 (Major facilitator superfamily domain-containing protein); A0A2T3ALV4 (F-box domain-containing protein)
Mixed, incl. Tetracycline resistance protein TetA/multidrug resistance protein MdtG, and Vacuolar protein processing: A0A2T2ZX23 (ANK_REP_REGION domain-containing protein); A0A2T2ZYF8 (Major facilitator superfamily domain-containing protein); A0A2T2ZZ36 (Uncharacterized protein); A0A2T2ZZ68 (Ankyrin repeat-containing domain protein); A0A2T2ZZI1 (Major facilitator superfamily domain-containing protein); A0A2T2ZZK8 (Major facilitator superfamily domain-containing protein); A0A2T3A3B9 (Kinase-like domain-containing protein); A0A2T3A8H8 (Major facilitator superfamily domain-containing protein); A0A2T3A940 (Major facilitator superfamily transporter); A0A2T3AD34 (MFS transporter); A0A2T3AF99 (Uncharacterized protein); A0A2T3ALV4 (F-box domain-containing protein)
Mixed, incl. Vacuolar protein processing, and Tetracycline resistance protein TetA/multidrug resistance protein MdtG: A0A2T2ZZ68 (Ankyrin repeat-containing domain protein); A0A2T2ZZK8 (Major facilitator superfamily domain-containing protein); A0A2T3A3B9 (Kinase-like domain-containing protein); A0A2T3A8H8 (Major facilitator superfamily domain-containing protein); A0A2T3AF99 (Uncharacterized protein)
Mixed, incl. Nucleoside transport, and Heme signaling: A0A2T2ZSV0 (Nucleoside transporter-domain-containing protein); A0A2T2ZU00 (Major facilitator superfamily domain-containing protein); A0A2T2ZXK2 (MFS transporter); A0A2T3A2W1 (Major facilitator superfamily domain-containing protein); A0A2T3ABU9 (Major facilitator superfamily MFS-1)
Six-bladed beta-propeller, TolB-like: A0A2T2ZY14 (Uncharacterized protein); A0A2T3A0E4 (Uncharacterized protein); A0A2T3AFG8 (Uncharacterized protein); A0A2T3AI72 (Uncharacterized protein); A0A2T3AI80 (Uncharacterized protein)
RMND1/Sif2-Sif3/Mrx10, DUF155, and Regulation of response to DNA damage stimulus: A0A2T2ZZL5 (Uncharacterized protein); A0A2T3A249 (DUF155 domain-containing protein); A0A2T3A2Q2 (DUF89 domain-containing protein); A0A2T3A9E9 (DUF155 domain-containing protein); A0A2T3AFA9 (DUF155 domain-containing protein)
Mixed, incl. Protein-disulfide reductase (NAD(P)) activity, and Protein of unknown function DUF726: A0A2T2ZTD1 (Putative thioredoxin protein); A0A2T2ZTE0 (DUF953 domain-containing protein); A0A2T2ZZ80 (Mitochondrial carrier domain-containing protein); A0A2T3A2E2 (Mitochondrial glycine transporter); A0A2T3A2E5 (Uncharacterized protein); A0A2T3A5G5 (Uncharacterized protein); A0A2T3A645 (Mitochondrial carrier domain-containing protein); A0A2T3A837 (Peptidyl-tRNA hydrolase PTH2-domain-containing protein); A0A2T3A8X0 (DUF1279 domain-containing protein); A0A2T3A9C1 (Mitochondrial carrier domain-containing protein); A0A2T3AB36 (Thioredoxin I); A0A2T3ABN0 (Rhomboid family protein); A0A2T3ADJ4 (Cytochrome c oxidase assembly protein COX20, mitochondrial); A0A2T3AGK3 (Mitochondrial carrier domain-containing protein); A0A2T3AGX4 (Uncharacterized protein); A0A2T3AHH0 (Mitochondrial carrier protein); A0A2T3AIA0 (Uncharacterized protein); A0A2T3AIT5 (Transmembrane proteins 14C-domain-containing protein); A0A2T3AIX3 (Uncharacterized protein); A0A2T3AJ62 (Uncharacterized protein); A0A2T3AJM9 (Thioredoxin-like protein); A0A2T3AMX8 (DUF4149 domain-containing protein); A0A2T3AN13 (Transmembrane proteins 14C-domain-containing protein); A0A2T3ANN4 (Uncharacterized protein); A0A2T3ANP1 (Uncharacterized protein)
Mixed, incl. Protein-disulfide reductase (NAD(P)) activity, and Protein of unknown function DUF726: A0A2T2ZTD1 (Putative thioredoxin protein); A0A2T2ZTE0 (DUF953 domain-containing protein); A0A2T2ZZ80 (Mitochondrial carrier domain-containing protein); A0A2T3A2E2 (Mitochondrial glycine transporter); A0A2T3A645 (Mitochondrial carrier domain-containing protein); A0A2T3A8X0 (DUF1279 domain-containing protein); A0A2T3A9C1 (Mitochondrial carrier domain-containing protein); A0A2T3AB36 (Thioredoxin I); A0A2T3ABN0 (Rhomboid family protein); A0A2T3ADJ4 (Cytochrome c oxidase assembly protein COX20, mitochondrial); A0A2T3AGK3 (Mitochondrial carrier domain-containing protein); A0A2T3AGX4 (Uncharacterized protein); A0A2T3AHH0 (Mitochondrial carrier protein); A0A2T3AIA0 (Uncharacterized protein); A0A2T3AIX3 (Uncharacterized protein); A0A2T3AJ62 (Uncharacterized protein); A0A2T3AJM9 (Thioredoxin-like protein); A0A2T3ANN4 (Uncharacterized protein); A0A2T3ANP1 (Uncharacterized protein)
Protein-disulfide reductase (NAD(P)) activity, and Mitochondrial carrier protein: A0A2T2ZTD1 (Putative thioredoxin protein); A0A2T2ZTE0 (DUF953 domain-containing protein); A0A2T3A645 (Mitochondrial carrier domain-containing protein); A0A2T3A9C1 (Mitochondrial carrier domain-containing protein); A0A2T3AB36 (Thioredoxin I); A0A2T3AJM9 (Thioredoxin-like protein)
S-adenosyl-L-methionine transport, and NAD transport: A0A2T2ZZ80 (Mitochondrial carrier domain-containing protein); A0A2T3A2E2 (Mitochondrial glycine transporter); A0A2T3ADJ4 (Cytochrome c oxidase assembly protein COX20, mitochondrial); A0A2T3AGK3 (Mitochondrial carrier domain-containing protein); A0A2T3AHH0 (Mitochondrial carrier protein)
TMEM14 family, and Mis6-Sim4 complex: A0A2T3A5G5 (Uncharacterized protein); A0A2T3A837 (Peptidyl-tRNA hydrolase PTH2-domain-containing protein); A0A2T3AIT5 (Transmembrane proteins 14C-domain-containing protein); A0A2T3AMX8 (DUF4149 domain-containing protein); A0A2T3AN13 (Transmembrane proteins 14C-domain-containing protein)
Mostly uncharacterized, incl. Beta-glucuronidase, C-terminal, and In Between Ring fingers: A0A2T2ZSI4 (Glyco_hydro_79C domain-containing protein); A0A2T2ZT86 (RBR-type E3 ubiquitin transferase); A0A2T2ZY92 (Uncharacterized protein); A0A2T2ZYI6 (Uncharacterized protein); A0A2T2ZYK6 (Uncharacterized protein); A0A2T2ZZ16 (Uncharacterized protein); A0A2T2ZZ96 (Uncharacterized protein); A0A2T2ZZI0 (Uncharacterized protein); A0A2T3A1S1 (Uncharacterized protein); A0A2T3A410 (Glyco_hydro_79C domain-containing protein); A0A2T3A5F8 (Uncharacterized protein); A0A2T3A608 (Uncharacterized protein); A0A2T3A6A2 (Uncharacterized protein); A0A2T3A8H9 (Alpha/Beta hydrolase protein); A0A2T3A8L3 (Uncharacterized protein); A0A2T3A9S2 (Uncharacterized protein); A0A2T3ACR3 (Uncharacterized protein); A0A2T3ADL9 (Uncharacterized protein); A0A2T3AKU8 (Uncharacterized protein); A0A2T3AKW5 (Uncharacterized protein); A0A2T3ALA8 (Uncharacterized protein)
Mixed, incl. Beta-glucuronidase, C-terminal, and In Between Ring fingers: A0A2T2ZSI4 (Glyco_hydro_79C domain-containing protein); A0A2T2ZT86 (RBR-type E3 ubiquitin transferase); A0A2T2ZY92 (Uncharacterized protein); A0A2T2ZYK6 (Uncharacterized protein); A0A2T2ZZI0 (Uncharacterized protein); A0A2T3A410 (Glyco_hydro_79C domain-containing protein); A0A2T3A5F8 (Uncharacterized protein); A0A2T3A608 (Uncharacterized protein); A0A2T3A6A2 (Uncharacterized protein); A0A2T3A9S2 (Uncharacterized protein); A0A2T3ACR3 (Uncharacterized protein); A0A2T3ADL9 (Uncharacterized protein); A0A2T3AKU8 (Uncharacterized protein); A0A2T3AKW5 (Uncharacterized protein); A0A2T3ALA8 (Uncharacterized protein)
Uncharacterized: A0A2T2ZZI0 (Uncharacterized protein); A0A2T3A5F8 (Uncharacterized protein); A0A2T3ACR3 (Uncharacterized protein); A0A2T3AKU8 (Uncharacterized protein); A0A2T3ALA8 (Uncharacterized protein)
Mixed, incl. In Between Ring fingers, and Protein of unknown function DUF3433: A0A2T2ZT86 (RBR-type E3 ubiquitin transferase); A0A2T2ZY92 (Uncharacterized protein); A0A2T3A6A2 (Uncharacterized protein); A0A2T3ADL9 (Uncharacterized protein); A0A2T3AKW5 (Uncharacterized protein)
Mixed, incl. Fungal hydrophobin, and Fungal N-terminal domain of STAND protein: A0A2T2ZZ79 (Cerato-ulmin); A0A2T3A4U8 (Uncharacterized protein); A0A2T3A736 (Cerato-ulmin hydrophobin family); A0A2T3A9D6 (DUF1708 domain-containing protein); A0A2T3ACL6 (Uncharacterized protein); A0A2T3AE97 (Helo_like_N domain-containing protein)
Mixed, incl. Monobactam biosynthesis, and Alpha-galactosidase activity: A0A2T2ZYI6 (Uncharacterized protein); A0A2T2ZZ16 (Uncharacterized protein); A0A2T2ZZ96 (Uncharacterized protein); A0A2T3A1S1 (Uncharacterized protein); A0A2T3A8H9 (Alpha/Beta hydrolase protein); A0A2T3A8L3 (Uncharacterized protein)
Mixed, incl. Tetrapeptide transporter, OPT1/isp4, and POT family: A0A2T2ZSU7 (OPT oligopeptide transporter protein-domain-containing protein); A0A2T2ZSV2 (OPT oligopeptide transporter protein-domain-containing protein); A0A2T2ZSY8 (POT family-domain-containing protein); A0A2T2ZSY9 (Zn(2)-C6 fungal-type domain-containing protein); A0A2T2ZUP2 (Major facilitator superfamily transporter); A0A2T2ZUU0 (OPT oligopeptide transporter protein-domain-containing protein); A0A2T2ZW05 (Small oligopeptide transporter); A0A2T2ZX03 (OPT oligopeptide transporter protein-domain-containing protein); A0A2T2ZY02 (Uncharacterized protein); A0A2T2ZZI5 (Major facilitator superfamily domain-containing protein); A0A2T3A0B9 (OPT oligopeptide transporter family); A0A2T3A288 (Uncharacterized protein); A0A2T3A4B6 (M20_dimer domain-containing protein); A0A2T3A507 (MFS general substrate transporter); A0A2T3A726 (Major facilitator superfamily domain-containing protein); A0A2T3A998 (Cerato-platanin); A0A2T3AA96 (OPT family small oligopeptide transporter); A0A2T3AF11 (PTR family peptide transporter); A0A2T3AFX3 (RmlC-like cupin domain-containing protein); A0A2T3AHT1 (Uncharacterized protein); A0A2T3AIN3 (OPT family small oligopeptide transporter); A0A2T3AK50 (OPT oligopeptide transporter protein-domain-containing protein); A0A2T3AK61 (WW domain-containing protein); A0A2T3AKH3 (OPT oligopeptide transporter protein-domain-containing protein); A0A2T3ALF9 (OPT oligopeptide transporter); A0A2T3AM12 (Uncharacterized protein); A0A2T3AMT4 (NTP_transf_9 domain-containing protein); A0A2T3ANA0 (Uncharacterized protein)
Mixed, incl. Tetrapeptide transporter, OPT1/isp4, and POT family: A0A2T2ZSU7 (OPT oligopeptide transporter protein-domain-containing protein); A0A2T2ZSV2 (OPT oligopeptide transporter protein-domain-containing protein); A0A2T2ZSY8 (POT family-domain-containing protein); A0A2T2ZSY9 (Zn(2)-C6 fungal-type domain-containing protein); A0A2T2ZUP2 (Major facilitator superfamily transporter); A0A2T2ZUU0 (OPT oligopeptide transporter protein-domain-containing protein); A0A2T2ZW05 (Small oligopeptide transporter); A0A2T2ZX03 (OPT oligopeptide transporter protein-domain-containing protein); A0A2T2ZZI5 (Major facilitator superfamily domain-containing protein); A0A2T3A0B9 (OPT oligopeptide transporter family); A0A2T3A288 (Uncharacterized protein); A0A2T3A4B6 (M20_dimer domain-containing protein); A0A2T3A507 (MFS general substrate transporter); A0A2T3A726 (Major facilitator superfamily domain-containing protein); A0A2T3A998 (Cerato-platanin); A0A2T3AA96 (OPT family small oligopeptide transporter); A0A2T3AF11 (PTR family peptide transporter); A0A2T3AIN3 (OPT family small oligopeptide transporter); A0A2T3AK50 (OPT oligopeptide transporter protein-domain-containing protein); A0A2T3AKH3 (OPT oligopeptide transporter protein-domain-containing protein); A0A2T3ALF9 (OPT oligopeptide transporter); A0A2T3AM12 (Uncharacterized protein)
Tetrapeptide transporter, OPT1/isp4, and POT family: A0A2T2ZSU7 (OPT oligopeptide transporter protein-domain-containing protein); A0A2T2ZSV2 (OPT oligopeptide transporter protein-domain-containing protein); A0A2T2ZSY8 (POT family-domain-containing protein); A0A2T2ZUP2 (Major facilitator superfamily transporter); A0A2T2ZUU0 (OPT oligopeptide transporter protein-domain-containing protein); A0A2T2ZW05 (Small oligopeptide transporter); A0A2T2ZX03 (OPT oligopeptide transporter protein-domain-containing protein); A0A2T3A0B9 (OPT oligopeptide transporter family); A0A2T3A288 (Uncharacterized protein); A0A2T3A726 (Major facilitator superfamily domain-containing protein); A0A2T3A998 (Cerato-platanin); A0A2T3AA96 (OPT family small oligopeptide transporter); A0A2T3AF11 (PTR family peptide transporter); A0A2T3AIN3 (OPT family small oligopeptide transporter); A0A2T3AK50 (OPT oligopeptide transporter protein-domain-containing protein); A0A2T3AKH3 (OPT oligopeptide transporter protein-domain-containing protein); A0A2T3ALF9 (OPT oligopeptide transporter)
Tetrapeptide transporter, OPT1/isp4, and POT family: A0A2T2ZSU7 (OPT oligopeptide transporter protein-domain-containing protein); A0A2T2ZSV2 (OPT oligopeptide transporter protein-domain-containing protein); A0A2T2ZSY8 (POT family-domain-containing protein); A0A2T2ZUU0 (OPT oligopeptide transporter protein-domain-containing protein); A0A2T2ZX03 (OPT oligopeptide transporter protein-domain-containing protein); A0A2T3A288 (Uncharacterized protein); A0A2T3A998 (Cerato-platanin); A0A2T3AA96 (OPT family small oligopeptide transporter); A0A2T3AF11 (PTR family peptide transporter); A0A2T3AIN3 (OPT family small oligopeptide transporter); A0A2T3AK50 (OPT oligopeptide transporter protein-domain-containing protein); A0A2T3AKH3 (OPT oligopeptide transporter protein-domain-containing protein)
POT family, and Cerato-platanin: A0A2T2ZSY8 (POT family-domain-containing protein); A0A2T2ZX03 (OPT oligopeptide transporter protein-domain-containing protein); A0A2T3A288 (Uncharacterized protein); A0A2T3A998 (Cerato-platanin); A0A2T3AF11 (PTR family peptide transporter)
Mixed, incl. CSC1/OSCA1-like, 7TM region, and Domain of unknown function DUF427: A0A2T2ZY02 (Uncharacterized protein); A0A2T3AFX3 (RmlC-like cupin domain-containing protein); A0A2T3AHT1 (Uncharacterized protein); A0A2T3AK61 (WW domain-containing protein); A0A2T3AMT4 (NTP_transf_9 domain-containing protein); A0A2T3ANA0 (Uncharacterized protein)
Mixed, incl. Protein of unknown function DUF3455, and Alpha-oxidation of phytanate: A0A2T2ZRT1 (Uncharacterized protein); A0A2T2ZRY7 (N-glycosylation protein-domain-containing protein); A0A2T2ZWF1 (Uncharacterized protein); A0A2T3A418 (Kinetochore complex Sim4 subunit Fta1-domain-containing protein); A0A2T3A6U2 (Uncharacterized protein); A0A2T3A9K5 (Uncharacterized protein)
Mostly uncharacterized, incl. SnoaL-like domain, and Response to water: A0A2T2ZUL1 (Uncharacterized protein); A0A2T2ZUT3 (Uncharacterized protein); A0A2T2ZX30 (Uncharacterized protein); A0A2T2ZZQ6 (Uncharacterized protein); A0A2T3A1H0 (Uncharacterized protein); A0A2T3A2E3 (SnoaL-like domain-containing protein); A0A2T3A2W8 (Uncharacterized protein); A0A2T3A3D2 (Uncharacterized protein); A0A2T3A6Y0 (Uncharacterized protein); A0A2T3A7W5 (Uncharacterized protein); A0A2T3A7Z8 (Uncharacterized protein); A0A2T3AES8 (Iwr1 domain-containing protein); A0A2T3AGV7 (Uncharacterized protein); A0A2T3AHG0 (Alba domain-containing protein); A0A2T3AK78 (Uncharacterized protein)
Mixed, incl. SnoaL-like domain, and RmlC-like cupin domain superfamily: A0A2T2ZX30 (Uncharacterized protein); A0A2T2ZZQ6 (Uncharacterized protein); A0A2T3A2E3 (SnoaL-like domain-containing protein); A0A2T3A6Y0 (Uncharacterized protein); A0A2T3AGV7 (Uncharacterized protein)
Mixed, incl. Response to water, and Tetratricopeptide-like helical domain superfamily: A0A2T2ZUT3 (Uncharacterized protein); A0A2T3A1H0 (Uncharacterized protein); A0A2T3A2W8 (Uncharacterized protein); A0A2T3A3D2 (Uncharacterized protein); A0A2T3AES8 (Iwr1 domain-containing protein); A0A2T3AHG0 (Alba domain-containing protein)
Mostly uncharacterized, incl. CASTOR, ACT domain, and Protein of unknown function DUF3455: A0A2T2ZTQ9 (Uncharacterized protein); A0A2T2ZU95 (BTB domain-containing protein); A0A2T2ZUL9 (DUF202 domain-containing protein); A0A2T2ZZW0 (Uncharacterized protein); A0A2T3A1M8 (Uncharacterized protein); A0A2T3A234 (Uncharacterized protein); A0A2T3A562 (Uncharacterized protein); A0A2T3A6C5 (Zn(II)2Cys6 transcription factor); A0A2T3A8J1 (Uncharacterized protein); A0A2T3AC34 (ACT_7 domain-containing protein); A0A2T3AHD7 (Uncharacterized protein); A0A2T3AL73 (Malate dehydrogenase); A0A2T3ANM5 (Uncharacterized protein)
Mixed, incl. Protein of unknown function DUF3455, and Domain of unknown function DUF202: A0A2T2ZUL9 (DUF202 domain-containing protein); A0A2T3A1M8 (Uncharacterized protein); A0A2T3AHD7 (Uncharacterized protein); A0A2T3AL73 (Malate dehydrogenase); A0A2T3ANM5 (Uncharacterized protein)
Mostly uncharacterized, incl. Lipase (class 3), and AN1-like Zinc finger: A0A2T2ZTV6 (Lipase_3 domain-containing protein); A0A2T2ZU16 (MICOS complex subunit MIC12); A0A2T2ZV90 (Centromere protein H (CENP-H)-domain-containing protein); A0A2T2ZVX1 (Uncharacterized protein); A0A2T2ZX52 (Uncharacterized protein); A0A2T2ZXS7 (Uncharacterized protein); A0A2T2ZZW9 (Uncharacterized protein); A0A2T3A0E7 (Uncharacterized protein); A0A2T3A3R8 (Uncharacterized protein); A0A2T3A4I4 (Uncharacterized protein); A0A2T3A6J7 (Uncharacterized protein); A0A2T3A6S2 (AN1-type domain-containing protein); A0A2T3A6Z0 (Uncharacterized protein); A0A2T3A773 (Fungal-specific transcription factor domain-domain-containing protein); A0A2T3A7H3 (Alpha/Beta hydrolase protein); A0A2T3A840 (Uncharacterized protein); A0A2T3A8I7 (Cenp-O kinetochore centromere component-domain-containing protein); A0A2T3A979 (Alpha/Beta hydrolase protein); A0A2T3AC46 (Alpha/Beta hydrolase protein); A0A2T3ADG6 (Uncharacterized protein); A0A2T3AEN0 (Uncharacterized protein); A0A2T3AGC5 (Uncharacterized protein); A0A2T3AHG8 (Uncharacterized protein); A0A2T3AIL8 (DUF2470 domain-containing protein); A0A2T3AIW7 (Myb-like domain-containing protein); A0A2T3AIX4 (Uncharacterized protein); A0A2T3AKG9 (Uncharacterized protein); A0A2T3ALG9 (Uncharacterized protein); A0A2T3AN43 (Uncharacterized protein); A0A2T3AN60 (C2H2-type domain-containing protein); A0A2T3ANI5 (Uncharacterized protein); A0A2T3ANW5 (Alpha/Beta hydrolase protein)
Mixed, incl. Lipase (class 3), and AN1-like Zinc finger: A0A2T2ZTV6 (Lipase_3 domain-containing protein); A0A2T2ZU16 (MICOS complex subunit MIC12); A0A2T2ZV90 (Centromere protein H (CENP-H)-domain-containing protein); A0A2T2ZVX1 (Uncharacterized protein); A0A2T2ZX52 (Uncharacterized protein); A0A2T2ZXS7 (Uncharacterized protein); A0A2T3A0E7 (Uncharacterized protein); A0A2T3A3R8 (Uncharacterized protein); A0A2T3A6J7 (Uncharacterized protein); A0A2T3A6S2 (AN1-type domain-containing protein); A0A2T3A6Z0 (Uncharacterized protein); A0A2T3A773 (Fungal-specific transcription factor domain-domain-containing protein); A0A2T3A7H3 (Alpha/Beta hydrolase protein); A0A2T3A840 (Uncharacterized protein); A0A2T3A8I7 (Cenp-O kinetochore centromere component-domain-containing protein); A0A2T3A979 (Alpha/Beta hydrolase protein); A0A2T3AC46 (Alpha/Beta hydrolase protein); A0A2T3AGC5 (Uncharacterized protein); A0A2T3AHG8 (Uncharacterized protein); A0A2T3AIL8 (DUF2470 domain-containing protein); A0A2T3AIW7 (Myb-like domain-containing protein); A0A2T3AKG9 (Uncharacterized protein); A0A2T3ALG9 (Uncharacterized protein); A0A2T3AN60 (C2H2-type domain-containing protein); A0A2T3ANW5 (Alpha/Beta hydrolase protein)
Mixed, incl. Lipase (class 3), and AN1-like Zinc finger: A0A2T2ZTV6 (Lipase_3 domain-containing protein); A0A2T2ZV90 (Centromere protein H (CENP-H)-domain-containing protein); A0A2T2ZX52 (Uncharacterized protein); A0A2T2ZXS7 (Uncharacterized protein); A0A2T3A0E7 (Uncharacterized protein); A0A2T3A6J7 (Uncharacterized protein); A0A2T3A6S2 (AN1-type domain-containing protein); A0A2T3A6Z0 (Uncharacterized protein); A0A2T3A7H3 (Alpha/Beta hydrolase protein); A0A2T3A840 (Uncharacterized protein); A0A2T3A8I7 (Cenp-O kinetochore centromere component-domain-containing protein); A0A2T3A979 (Alpha/Beta hydrolase protein); A0A2T3AC46 (Alpha/Beta hydrolase protein); A0A2T3AGC5 (Uncharacterized protein); A0A2T3AIW7 (Myb-like domain-containing protein); A0A2T3AKG9 (Uncharacterized protein); A0A2T3ALG9 (Uncharacterized protein); A0A2T3AN60 (C2H2-type domain-containing protein); A0A2T3ANW5 (Alpha/Beta hydrolase protein)
Mixed, incl. Regulation of ARF protein signal transduction, and Protein secretion: A0A2T2ZV90 (Centromere protein H (CENP-H)-domain-containing protein); A0A2T2ZXS7 (Uncharacterized protein); A0A2T3A0E7 (Uncharacterized protein); A0A2T3A840 (Uncharacterized protein); A0A2T3A8I7 (Cenp-O kinetochore centromere component-domain-containing protein); A0A2T3AGC5 (Uncharacterized protein); A0A2T3ALG9 (Uncharacterized protein)
Lipase (class 3), and SANT/Myb domain: A0A2T2ZTV6 (Lipase_3 domain-containing protein); A0A2T3A6J7 (Uncharacterized protein); A0A2T3A7H3 (Alpha/Beta hydrolase protein); A0A2T3A979 (Alpha/Beta hydrolase protein); A0A2T3AC46 (Alpha/Beta hydrolase protein); A0A2T3AIW7 (Myb-like domain-containing protein)
DARPP-32 events, and Serine/threonine-protein kinase, active site: A0A2T2ZSP3 (cAMP phosphodiesterases class-II-domain-containing protein); A0A2T2ZTK6 (Kinase-like domain-containing protein); A0A2T2ZTY0 (Lysophospholipase NTE1); A0A2T2ZWV2 (cAMP-dependent protein kinase regulatory subunit); A0A2T2ZXB5 (Uncharacterized protein); A0A2T2ZXL6 (CK1/CK1/CK1-G protein kinase); A0A2T2ZXS6 (Stretch-activated Ca2+-permeable channel component-domain-containing p); A0A2T2ZZ41 (Pkinase-domain-containing protein); A0A2T3A345 (Kinase-like domain-containing protein); A0A2T3A3F3 (Uncharacterized protein); A0A2T3A7C0 (Uncharacterized protein); A0A2T3A9T0 (Ras-like GTPase Ras2); A0A2T3ABF0 (Adenylate cyclase); A0A2T3ABV1 (Lysophospholipase); A0A2T3ACC3 (Kinase-like domain-containing protein); A0A2T3ADJ6 (Calcium/calmodulin-dependent protein kinase 1); A0A2T3AEH2 (Camp-dependent protein kinase catalytic subunit); A0A2T3AET3 (Kinase-like domain-containing protein); A0A2T3AFM0 (Kinase-like domain-containing protein); A0A2T3AGA4 (Kinase-like domain-containing protein); A0A2T3AH32 (Non-specific serine/threonine protein kinase); A0A2T3AKX0 (Ras-like protein); A0A2T3AMX7 (Phosphodiesterase)
